Organism: Triticum aestivum
Source: MapMan bin assignment (PLAZA 5.0)

Genes assigned to this bin (6):
LOC123076909, LOC123104772, LOC123122577, LOC123068365, LOC123113057, LOC123059941

MapMan bin: Protein modification > targeting peptide maturation > endomembrane system > SPC endoplasmic signal peptidase complex > component SPCs3
Identifier: 18.11.1.1.4
Parent bin: Protein modification > targeting peptide maturation > endomembrane system > SPC endoplasmic signal peptidase complex
